Membrane bioenergetics in Moorea producens PAL 8 15 08 1
Subsystem of EMBL GEMs Moorea producens PAL 8 15 08 1, a genome-scale metabolic model of Moorea producens PAL 8 15 08 1. It holds 3 reactions and 1 gene.
The model file names no subsystems; reactions are grouped by the subsystem or pathway that their identifiers have in BiGG, VMH, KEGG or MetaCyc, so a group may be only a fragment of its pathway.

1. FMN reductase  NADPH dependent (FMNRy)
   FMN + H+ + NADPH => NADP+ + Flavin mononucleotide reduced  (cytosol)

2. NADH dehydrogenase  Menaquinone 7  no proton (NADH4)
   H+ + NADH + Menaquinone 7 => NAD+ + Menaquinol 7  (cytosol)
   Genes: WP_070396763.1

3. Nitrate reductase (NTR3B)
   2 H+ [cytosol] + Nitrate [cytosol] + Menaquinol 7 [cytosol] => H2O [cytosol] + Nitrite [cytosol] + 2 H+ [extracellular space] + Menaquinone 7 [cytosol]